Organism: Pseudomonas panipatensis. Proteins placed by automatic annotation (unreviewed entries).

Sub-pathway: FAD from FMN
Step 1 of 1: FAD synthase (EC 2.7.7.2); riboflavin kinase (EC 2.7.1.26). Genes: SAMN05216272_102412 (A0A1G8EA45)
  FMN + ATP + H(+) = FAD + diphosphate [RHEA:17237]
  riboflavin + ATP = FMN + ADP + H(+) [RHEA:14357]

Pathway: FAD biosynthesis (cofactor biosynthesis) in Pseudomonas panipatensis.
